MapMan bin: Amino acid metabolism > biosynthesis > glutamate family > glutamate-derived amino acids > ornithine
Species: Oryza alta
Database: MapMan bin assignment (PLAZA 5.0)
Identifier: 4.1.1.1.1
Parent bin: Amino acid metabolism > biosynthesis > glutamate family > glutamate-derived amino acids
Child terms with annotated genes: Amino acid metabolism > biosynthesis > glutamate family > glutamate-derived amino acids > ornithine > N-acetylglutamate synthase (4); Amino acid metabolism > biosynthesis > glutamate family > glutamate-derived amino acids > ornithine > N-acetylglutamate kinase (4); Amino acid metabolism > biosynthesis > glutamate family > glutamate-derived amino acids > ornithine > N-acetylglutamate-5-phosphate reductase (3); Amino acid metabolism > biosynthesis > glutamate family > glutamate-derived amino acids > ornithine > N2-acetylornithine aminotransferase (2); Amino acid metabolism > biosynthesis > glutamate family > glutamate-derived amino acids > ornithine > N2-acetylornithine:glutamate acetyltransferase (2); Amino acid metabolism > biosynthesis > glutamate family > glutamate-derived amino acids > ornithine > N2-acetylornithine deacetylase (2)

Amino acid metabolism > biosynthesis > glutamate family > glutamate-derived amino acids > ornithine > N-acetylglutamate synthase (4):
GWHGAZTO044781, GWHGAZTO074881, GWHGAZTO024763, GWHGAZTO092300

Amino acid metabolism > biosynthesis > glutamate family > glutamate-derived amino acids > ornithine > N-acetylglutamate kinase (4):
- GWHGAZTO019887
- GWHGAZTO030788
- GWHGAZTO071537
- GWHGAZTO080443

Amino acid metabolism > biosynthesis > glutamate family > glutamate-derived amino acids > ornithine > N-acetylglutamate-5-phosphate reductase (3):
- GWHGAZTO009186
- GWHGAZTO025499
- GWHGAZTO075469

Amino acid metabolism > biosynthesis > glutamate family > glutamate-derived amino acids > ornithine > N2-acetylornithine aminotransferase (2):
- GWHGAZTO032564
- GWHGAZTO081610

Amino acid metabolism > biosynthesis > glutamate family > glutamate-derived amino acids > ornithine > N2-acetylornithine:glutamate acetyltransferase (2):
- GWHGAZTO023373
- GWHGAZTO001810

Amino acid metabolism > biosynthesis > glutamate family > glutamate-derived amino acids > ornithine > N2-acetylornithine deacetylase (2):
GWHGAZTO071842, GWHGAZTO020192
